One carbon pool by folate in unclassified Blautia (metagenomic species pangenome msp_0901)
Subsystem of Gut microbiome atlas model msp_0901, a genome-scale metabolic model of unclassified Blautia (metagenomic species pangenome msp_0901). It holds 16 reactions.
The model file names no subsystems; reactions are grouped by the subsystem or pathway that their identifiers have in BiGG, VMH, KEGG or MetaCyc, so a group may be only a fragment of its pathway.

- NADH + H+ + Dihydrofolate => NAD + Tetrahydrofolate in the cytosol. 5,6,7,8-Tetrahydrofolate:NAD+ oxidoreductase (EC 1.5.1.3), no gene assigned.
- ATP + Formate + Tetrahydrofolate => ADP + Phosphate + 10-Formyltetrahydrofolate in the cytosol. Formate:tetrahydrofolate ligase (ADP-forming) (EC 3.5.4.9, 6.3.4.3), no gene assigned.
- H2O + 5-10-Methenyltetrahydrofolate <=> H+ + 10-Formyltetrahydrofolate in the cytosol. 5,10-Methenyltetrahydrofolate 5-hydrolase(decyclizing) (EC 3.5.4.9, 6.3.4.3), no gene assigned.
- 10-Formyltetrahydrofolate + L-Methionyl-tRNA => H+ + Tetrahydrofolate + N-Formylmethionyl-tRNA in the cytosol. 10-Formyltetrahydrofolate:L-methionyl-tRNA N-formyltransferase (EC 2.1.2.9), no gene assigned.
- 2 NADP + Tetrahydrofolate => 2 NADPH + 2 H+ + Folate in the cytosol. dihydrofolate reductase (EC 1.5.1.3), no gene assigned.
- 2 NAD + Tetrahydrofolate <=> 2 NADH + 2 H+ + Folate in the cytosol. 5,6,7,8-Tetrahydrofolate:NAD+ oxidoreductase (EC 1.5.1.3), no gene assigned.
- NADPH + H+ + Dihydrofolate => NADP + Tetrahydrofolate in the cytosol. 5,6,7,8-Tetrahydrofolate:NADP+ oxidoreductase (EC 1.5.1.3), no gene assigned.
- NADP + 5-10-Methylenetetrahydrofolate <=> NADPH + 5-10-Methenyltetrahydrofolate in the cytosol. 5,10-methylenetetrahydrofolate:NADP+ oxidoreductase (EC 1.5.1.5), no gene assigned.
- H2O + 5-10-Methenyltetrahydrofolate + GAR => 2 H+ + Tetrahydrofolate + N-Formyl-GAR in the cytosol. rxn03005 (EC 2.1.2.2), no gene assigned.
- NADPH + H+ + 5-10-Methylenetetrahydrofolate => NADP + 5-Methyltetrahydrofolate in the cytosol. 5-methyltetrahydrofolate:NADP+ oxidoreductase (EC 1.5.1.20, 1.7.99.5), no gene assigned.
- NAD + Dihydrofolate => NADH + H+ + Folate in the cytosol. Dihydrofolate:NAD+ oxidoreductase (EC 1.5.1.3), no gene assigned.
- NADP + Dihydrofolate => NADPH + H+ + Folate in the cytosol. Dihydrofolate:NADP+ oxidoreductase (EC 1.5.1.3), no gene assigned.
- ATP + 5-Formyltetrahydrofolate => ADP + Phosphate + 5-10-Methenyltetrahydrofolate in the cytosol. 5-Formyltetrahydrofolate cyclo-ligase (ADP-forming) (EC 6.3.3.2), no gene assigned.
- 2 H+ + 5-Formiminotetrahydrofolate => NH3 + 5-10-Methenyltetrahydrofolate in the cytosol. 5-Formiminotetrahydrofolate ammonia-lyase (cyclizing) (EC 4.3.1.4), no gene assigned.
- L-Glutamate + 5-Formyltetrahydrofolate => H+ + Tetrahydrofolate + N-Formyl-L-glutamate in the cytosol. 5-Formyltetrahydrofolate:L-glutamate N-formiminotransferase (EC 2.1.2.5), no gene assigned.
- NADH + H+ + 5-10-Methylenetetrahydrofolate => NAD + 5-Methyltetrahydrofolate in the cytosol. 5-methyltetrahydrofolate:NAD+ oxidoreductase (EC 1.5.1.20), no gene assigned.